Organism: Pedobacter kyungheensis. Proteins placed by automatic annotation (unreviewed entries).

Other members. Genes: OC25_09710 (A0A0C1DJQ4)

Pathway: purine nucleoside salvage (purine metabolism) in Pedobacter kyungheensis.
